Organism: Lotus japonicus
Source: MapMan bin assignment (PLAZA 5.0)

Dihydroflavonol 4-reductase (6):
Lj5g0004163 Lj5g0004388 Lj5g0010967 Lj5g0013235 Lj5g0017190 Lj6g0023947

Anthocyanidin synthase (1):
Lj2g0021414

Anthocyanidin reductase (1):
Lj4g0022792

Leucoanthocyanidin reductase (2):
Lj5g0024934 Lj2g0002315

MapMan bin: Secondary metabolism > phenolics > flavonoid biosynthesis > anthocyanidins
Identifier: 9.2.2.10
Parent bin: Secondary metabolism > phenolics > flavonoid biosynthesis
Child terms with annotated genes: Secondary metabolism > phenolics > flavonoid biosynthesis > anthocyanidins > dihydroflavonol 4-reductase (6); Secondary metabolism > phenolics > flavonoid biosynthesis > anthocyanidins > anthocyanidin synthase (1); Secondary metabolism > phenolics > flavonoid biosynthesis > anthocyanidins > anthocyanidin reductase (1); Secondary metabolism > phenolics > flavonoid biosynthesis > anthocyanidins > leucoanthocyanidin reductase (2)
